Phospholipid metabolism in Bucco capensis

Class: Lipid metabolism. Proteins placed by automatic annotation (unreviewed entries).

Other members. Genes: Plpp5 (BUCCAP_R03214, A0A7K9HCM5), Lpcat1 (BUCCAP_R14341, A0A7K9HG97), Plpp1 (BUCCAP_R11802, A0A7K9HU99), Plpp4 (BUCCAP_R11643, A0A7K9I9Z1)
